External stimuli response > symbiont > symbiosis signalling pathway > calcium cation channel (DMI1/Pollux/Castor)
Cucumis sativus L., MapMan bin assignment (PLAZA 5.0)

Identifier: 26.10.1.4
Parent bin: External stimuli response > symbiont > symbiosis signalling pathway

Genes assigned to this bin (4):
CsaV3_3G012690, CsaV3_5G029810, CsaV3_5G030100, CsaV3_5G030110
